Pathway: O-Antigen repeat unit biosynthesis - Cyanobacterium endosymbiont of Rhopalodia gibberula
KEGG pathway cer00542
Organism: Cyanobacterium endosymbiont of Rhopalodia gibberula (Prokaryotes > Bacteria > Cyanobacteriota > unclassified Cyanobacteria)
Genes are placed on KEGG's reference pathway by orthology. The organism may not use every step.
Class: Metabolism > Glycan biosynthesis and metabolism

O-antigen is a repetitive glycan polymer synthesized as the most variable part in the lipopolysaccharide (LPS) biosynthesis (map00541). Structural diversity of O-antigen repeat units results from genetic diversity as summarized here for completely sequenced Escherichia coli genomes, many of which are for pathogenic strains.

## Genes
RGRSB_1130: glycosyl transferase family protein [K02851; EC 2.7.8.33, 2.7.8.35]
